Organism: Ahniella affigens. Proteins placed by automatic annotation (unreviewed entries).

Sub-pathway: dUMP from dCTP (dUTP route)
Step 1 of 2: dCTP deaminase (EC 3.5.4.13). Genes: dcd (C7S18_02355, A0A2P1PMP2)
  dCTP + H2O + H(+) = dUTP + NH4(+) [RHEA:22680]
Step 2 of 2: dUTP diphosphatase (EC 3.6.1.23). Genes: dut (C7S18_20440, A0A2P1PX23)
  dUTP + H2O = dUMP + diphosphate + H(+) [RHEA:10248]

Pathway: dUMP biosynthesis (pyrimidine metabolism) in Ahniella affigens.
